A KEGG organism pathway
Organism: Chromobacterium phragmitis IIBBL 274-1 (Prokaryotes > Bacteria > Betaproteobacteria > Chromobacterium)
Projected from a reference pathway through KEGG orthologs, so not all of it need apply to this organism.

## Reactions
* L-Tyrosine <=> 3-(4-Hydroxyphenyl)pyruvate. L-Tyrosine + 2-Oxoglutarate <=> 3-(4-Hydroxyphenyl)pyruvate + L-Glutamate (R00734, EC 2.6.1.57, 2.6.1.9). Catalysed by histidinol-phosphate aminotransferase: DK843_11730, DK843_14710; aromatic-amino-acid transaminase: DK843_02155, DK843_13240.
* Prephenate => 3-(4-Hydroxyphenyl)pyruvate. Prephenate + NAD+ <=> 3-(4-Hydroxyphenyl)pyruvate + CO2 + NADH + H+ (R01728, EC 1.3.1.12). Catalysed by prephenate dehydrogenase: DK843_07465.

This pathway is Novobiocin biosynthesis - Chromobacterium phragmitis IIBBL 274-1.
KEGG pathway chrb00401
Class: Metabolism > Biosynthesis of other secondary metabolites
